IMP biosynthesis via salvage pathway in Corynebacterium occultum

Class: Purine metabolism. Proteins placed by automatic annotation (unreviewed entries).

Sub-pathway: IMP from hypoxanthine
Step 1 of 1: hypoxanthine phosphoribosyltransferase (EC 2.4.2.8). Genes: hpt (COCCU_12125, A0A6B8WAK9)
  IMP + diphosphate = hypoxanthine + 5-phospho-alpha-D-ribose 1-diphosphate [RHEA:17973]
  GMP + diphosphate = guanine + 5-phospho-alpha-D-ribose 1-diphosphate [RHEA:25424]
